MapMan bin: Lipid metabolism > glycerolipid biosynthesis > phosphatidylethanolamine > extramitochondrial phosphatidylserine decarboxylation pathway
Species: Calamus simplicifolius
Database: MapMan bin assignment (PLAZA 5.0)
Identifier: 5.2.4.2
Parent bin: Lipid metabolism > glycerolipid biosynthesis > phosphatidylethanolamine
Child terms with annotated genes: Lipid metabolism > glycerolipid biosynthesis > phosphatidylethanolamine > extramitochondrial phosphatidylserine decarboxylation pathway > phosphatidylserine decarboxylase (2)

Lipid metabolism > glycerolipid biosynthesis > phosphatidylethanolamine > extramitochondrial phosphatidylserine decarboxylation pathway > phosphatidylserine decarboxylase (2):
CALSI_Maker00040033, CALSI_Maker00040045
